Tetrahydrofolate biosynthesis in Saccharomyces cerevisiae RM11-1a

Class: Cofactor biosynthesis. Proteins placed by automatic annotation (unreviewed entries).

Sub-pathway: 4-aminobenzoate from chorismate
Step 1 of 2: aminodeoxychorismate synthase (EC 2.6.1.85). Genes: SCRG_03109 (B3LPL0)
  chorismate + L-glutamine = 4-amino-4-deoxychorismate + L-glutamate [RHEA:11672]

Sub-pathway: 7,8-dihydrofolate from 2-amino-4-hydroxy-6-hydroxymethyl-7,8-dihydropteridine diphosphate and 4-aminobenzoate
Step 1 of 2: dihydropteroate synthase (EC 2.5.1.15); 2-amino-4-hydroxy-6-hydroxymethyldihydropteridine diphosphokinase (EC 2.7.6.3); dihydroneopterin aldolase (EC 4.1.2.25). Genes: SCRG_03384 (B3LP99)
  (7,8-dihydropterin-6-yl)methyl diphosphate + 4-aminobenzoate = 7,8-dihydropteroate + diphosphate [RHEA:19949]
  6-hydroxymethyl-7,8-dihydropterin + ATP = (7,8-dihydropterin-6-yl)methyl diphosphate + AMP + H(+) [RHEA:11412]
  7,8-dihydroneopterin = 6-hydroxymethyl-7,8-dihydropterin + glycolaldehyde [RHEA:10540]

Not placed at a step:
Other members. Genes: SCRG_01621 (B3LJQ7)
